Organism: Sutterella megalosphaeroides 6FBBBH3, genome GCF_003609995.1 (Betaproteobacteria); 2 of 23 orthologous groups of one pathway present.

- AroD, 3-dehydroquinate dehydratase (COG0710; EC 4.2.1.10): S6FBBBH3_RS04615 (WP_120176633.1, 305 aa)
- TyrA, Prephenate dehydrogenase (COG0287; EC 1.3.1.12): S6FBBBH3_RS05015 (WP_120176705.1, 391 aa)
Not found in this genome: AroGA (COG2876), AroG1 (COG0722), AroG2 (COG3200), AroB (COG0337), AroQ (COG0757), AroE (COG0169), AroK (COG0703), AroK2 (COG1685), AroA (COG0128), AroC (COG0082), PheA (COG1605), AroH (COG4401), PheA2 (COG0077), TrpE (COG0147), PabA (COG0512), TrpD (COG0547), TrpF (COG0135), TrpC (COG0134), TrpA (COG0159), TrpB (COG0133), TrpB2 (COG1350)

Pathway or system: Aromatic amino acid biosynthesis.
